A KEGG organism pathway
Organism: Vitreoscilla sp. C1 (Prokaryotes > Bacteria > Betaproteobacteria > Vitreoscilla)
Genes are placed on KEGG's reference pathway by orthology. The organism may not use every step.

## Reaction sequence 1 (genes listed for only part of it)
1) Sulfate <=> Adenylyl sulfate. ATP + Sulfate <=> Diphosphate + Adenylyl sulfate (R00529, EC 2.7.7.4). Catalysed by sulfate adenylyltransferase subunit 1: ADP71_27110; sulfate adenylyltransferase subunit 2: ADP71_27120.
2) Adenylyl sulfate => 3'-Phosphoadenylyl sulfate. Reaction R00509. No gene is listed for this step.
3) 3'-Phosphoadenylyl sulfate => Sulfite. Thioredoxin + 3'-Phosphoadenylyl sulfate <=> Thioredoxin disulfide + Sulfite + Adenosine 3',5'-bisphosphate (R02021, EC 1.8.4.8). Catalysed by phosphoadenosine phosphosulfate reductase: ADP71_27130.
4) Sulfite <=> Hydrogen sulfide. Hydrogen sulfide + 3 NADP+ + 3 H2O <=> Sulfite + 3 NADPH + 3 H+ (R00858, EC 1.8.1.2). Catalysed by sulfite reductase (NADPH) flavoprotein alpha-component: ADP71_27090; sulfite reductase (NADPH) hemoprotein beta-component: ADP71_27070.

## Reaction sequence 2 (genes listed for only part of it)
1) S,S-Dimethyl-beta-propiothetin => 3-(Methylthio)propanoate. Reaction R10333. No gene is listed for this step.
2) 3-(Methylthio)propanoate => 3-(Methylthio)propanoyl-CoA. ATP + 3-(Methylthio)propanoate + CoA <=> AMP + Diphosphate + 3-(Methylthio)propanoyl-CoA (R10820, EC 6.2.1.44). Catalysed by 3-(methylthio)propionyl---CoA ligase: ADP71_09950, ADP71_25690.
3) 3-(Methylthio)propanoyl-CoA => 3-(Methylthio)acryloyl-CoA. 3-(Methylthio)propanoyl-CoA + Acceptor <=> 3-(Methylthio)acryloyl-CoA + Reduced acceptor (R11130, EC 1.3.99.41). Catalysed by 3-(methylsulfanyl)propanoyl-CoA dehydrogenase: ADP71_28350.
4) 3-(Methylthio)acryloyl-CoA => Methanethiol + Acetaldehyde. Reaction R10936. No gene is listed for this step.

## Further reactions
L-Serine => O-Acetyl-L-serine. L-Serine + Acetyl-CoA <=> O-Acetyl-L-serine + CoA (R00586, EC 2.3.1.30). Catalysed by serine O-acetyltransferase: ADP71_21930.
O-Succinyl-L-homoserine + Hydrogen sulfide => Succinate + L-Homocysteine. O-Succinyl-L-homoserine + Hydrogen sulfide <=> L-Homocysteine + Succinate (R01288, EC 2.5.1.-). Catalysed by O-succinylhomoserine sulfhydrylase: ADP71_01670.
Thiosulfate => Sulfite. Thiosulfate + Cyanide ion <=> Sulfite + Thiocyanate (R01931, EC 2.8.1.1). Catalysed by thiosulfate/3-mercaptopyruvate sulfurtransferase: ADP71_05410.
L-Homoserine => O-Succinyl-L-homoserine. Succinyl-CoA + L-Homoserine <=> CoA + O-Succinyl-L-homoserine (R01777, EC 2.3.1.46). Catalysed by homoserine O-acetyltransferase/O-succinyltransferase: ADP71_16160.
Alkanesulfonate => Sulfite. Alkanesulfonate + Reduced FMN + Oxygen <=> Aldehyde + FMN + Sulfite + H2O (R07210, EC 1.14.14.5). Catalysed by FMN reductase: ADP71_24420; alkanesulfonate monooxygenase: ADP71_24400, ADP71_28950.
Methanesulfonic acid => Sulfite. Methanesulfonic acid + Reduced FMN + Oxygen <=> FMN + Sulfite + H2O + Formaldehyde (R10206, EC 1.14.14.34, 1.14.14.5). Catalysed by FMN reductase: ADP71_24420; alkanesulfonate monooxygenase: ADP71_24400, ADP71_28950.

## Other genes on the map
ADP71_08150: sulfate ABC transporter sulfate-binding protein [K02048]
ADP71_20700: sulfate-binding ABC transporter [K23163]
ADP71_08120: sulfate ABC transporter permease CysT [K02046]
ADP71_08110: sulfate ABC transporter permease CysW [K02047]
ADP71_08100: sulfate ABC transporter ATP-binding protein [K02045; EC 7.3.2.3]
ADP71_24410: aliphatic sulfonates family ABC transporter [K15553]
ADP71_28660: hypothetical protein [K15553]
ADP71_28970: hypothetical protein [K15553]
ADP71_28980: aliphatic sulfonate ABC transporter substrate-binding protein [K15553]
ADP71_24390: ABC transporter permease [K15554]
ADP71_24380: ABC transporter ATP-binding protein [K15555; EC 7.6.2.14]
ADP71_12440: cysteine synthase

Name of this pathway: Sulfur metabolism - Vitreoscilla sp. C1
KEGG pathway vit00920
Class: Metabolism > Energy metabolism

## Modules complete in this genome
Cysteine biosynthesis, serine => cysteine (M00021)
